Molybdopterin biosynthesis in Photobacterium profundum SS9

Genome GCF_000196255.1 (Gammaproteobacteria); 12 of 12 orthologous groups present.

- ModA, ABC-type molybdate transport system, periplasmic component (COG0725): PBPR_RS25215 (WP_011221401.1, 259 aa)
- ModB, ABC-type molybdate transport system, permease component (COG4149): PBPR_RS25210 (WP_011221400.1, 230 aa)
- ModC, ABC-type molybdate transport system, ATPase component (COG4148): PBPR_RS25205 (WP_269450639.1, 377 aa)
- MoaA, GTP 3',8-cyclase MoaA (COG2896; EC 4.1.99.22): PBPR_RS05700 (WP_011217867.1, 335 aa)
- MoaC, Molybdenum cofactor biosynthesis enzyme MoaC (COG0315; EC 4.6.1.17): PBPR_RS05705 (WP_041393973.1, 164 aa)
- MoaE, Molybdopterin synthase catalytic subunit MoaE (COG0314; EC 2.8.1.12): PBPR_RS05715 (WP_011217870.1, 149 aa)
- MoaD, Molybdopterin synthase sulfur carrier subunit MoaD (COG1977; EC 2.8.1.12): PBPR_RS05710 (WP_011217869.1, 81 aa)
- MobA, Molybdopterin-guanine dinucleotide biosynthesis protein A (COG0746; EC 2.7.7.77): PBPR_RS09610 (WP_011218600.1, 194 aa)
- MobB, Molybdopterin-guanine dinucleotide biosynthesis adapter protein (COG1763): PBPR_RS09615 (WP_011218601.1, 598 aa)
- ThiF, Molybdopterin biosynthesis adenylyltransferase (COG0476; EC 2.7.7.80): PBPR_RS00550 (WP_041393805.1, 257 aa), PBPR_RS10205 (WP_011218712.1, 248 aa)
- MoeA, Molybdopterin Mo-transferase (COG0303; EC 2.10.1.1): PBPR_RS09615 (WP_011218601.1, 598 aa), PBPR_RS10200 (WP_011218711.1, 411 aa)
- MoaB, Molybdopterin adenylyltransferase MoaB/MogA (COG0521; EC 2.7.7.75): PBPR_RS21615 (WP_011220728.1, 177 aa)
